# Citrate cycle (TCA cycle) - Malassezia japonica
KEGG pathway mjp00020
Organism: Malassezia japonica (Eukaryotes > Fungi > Basidiomycetes > Malasseziomycetes)
Projected from a reference pathway through KEGG orthologs, so not all of it need apply to this organism.
Only part of this genome's gene assignments is listed here.
Class: Metabolism > Carbohydrate metabolism

Citrate cycle, first carbon oxidation, oxaloacetate => 2-oxoglutarate (module M00010, partly present)
Step 1: Oxaloacetate + Acetyl-CoA <=> Citrate. Reaction R00351.
Step 2: Citrate <=> Isocitrate. Citrate <=> cis-Aconitate + H2O (R01325, EC 4.2.1.3). Catalysed by aconitate hydratase: ACO1 (85225538). Then: Isocitrate <=> cis-Aconitate + H2O (R01900, EC 4.2.1.3). Catalysed by aconitate hydratase: ACO1. Alternatively: Citrate <=> Isocitrate (R01324, EC 4.2.1.3). Catalysed by aconitate hydratase: ACO1.
Step 3: Isocitrate <=> 2-Oxoglutarate. Isocitrate + NAD+ <=> 2-Oxoglutarate + CO2 + NADH + H+ (R00709, EC 1.1.1.41). Catalysed by isocitrate dehydrogenase (NAD+): IDH1 (85226731), IDH2_2 (85226732).

Further reactions
- Succinyl-CoA <=> Succinate. GTP + Succinate + CoA <=> GDP + Orthophosphate + Succinyl-CoA (R00432, EC 6.2.1.4). Catalysed by succinyl-CoA synthetase beta subunit: MJAP1_000150 (85223799).
- Succinyl-CoA <=> Succinate. ITP + Succinate + CoA <=> IDP + Orthophosphate + Succinyl-CoA (R00727, EC 6.2.1.4). Catalysed by succinyl-CoA synthetase beta subunit: MJAP1_000150.
- Fumarate <=> (S)-Malate. (S)-Malate <=> Fumarate + H2O (R01082, EC 4.2.1.2). Catalysed by fumarate hydratase, class II: FUM1 (85224093).
- Acetyl-CoA + Oxaloacetate <=> Citrate. ATP + Citrate + CoA <=> ADP + Orthophosphate + Acetyl-CoA + Oxaloacetate (R00352, EC 2.3.3.8). Catalysed by ATP citrate (pro-S)-lyase: acl1 (85226813).
- Pyruvate => Oxaloacetate. ATP + Pyruvate + HCO3- <=> ADP + Orthophosphate + Oxaloacetate (R00344, EC 6.4.1.1). Catalysed by pyruvate carboxylase: PYC1 (85224631).
